LPS core biosynthesis in Acinetobacter halotolerans

Class: Bacterial outer membrane biogenesis. Proteins placed by automatic annotation (unreviewed entries).

Member: lipid IVA 3-deoxy-D-manno-octulosonic acid transferase (EC 2.4.99.12). Genes: EXE30_00700 (A0A4Q6XEZ4)
  lipid IVA (E. coli) + CMP-3-deoxy-beta-D-manno-octulosonate = alpha-Kdo-(2->6)-lipid IVA (E. coli) + CMP + H(+) [RHEA:28066]
